RNA processing > organelle machinery > RNA modification > C-to-U RNA editing > PPR-type RNA editing factor activities > RNA editing factor (RARE1)
Tarenaya hassleriana, MapMan bin assignment (PLAZA 5.0)

Identifier: 16.11.3.3.4.54
Parent bin: RNA processing > organelle machinery > RNA modification > C-to-U RNA editing > PPR-type RNA editing factor activities

Genes assigned to this bin (1):
- THA.LOC104807337
